Pathway: FoxO signaling pathway - Chroicocephalus ridibundus (black-headed gull)
KEGG pathway crid04068
Organism: Chroicocephalus ridibundus (black-headed gull) (Eukaryotes > Animals > Birds > other Neoaves)
The steps and any description are KEGG's general ones. This genome's genes are matched to them by orthology.
Only part of this genome's gene assignments is listed here.
Class: Environmental Information Processing > Signal transduction

The forkhead box O (FOXO) family of transcription factors regulates the expression of genes in cellular physiological events including apoptosis, cell-cycle control, glucose metabolism, oxidative stress resistance, and longevity. A central regulatory mechanism of FOXO proteins is phosphorylation by the serine-threonine kinase Akt/protein kinase B (Akt/PKB), downstream of phosphatidylinositol 3-kinase (PI3K), in response to insulin or several growth factors. Phosphorylation at three conserved residues results in the export of FOXO proteins from the nucleus to the cytoplasm, thereby decreasing expression of FOXO target genes. In contrast, the stress-activated c-Jun N-terminal kinase (JNK) and the energy sensing AMP-activated protein kinase (AMPK), upon oxidative and nutrient stress stimuli phosphorylate and activate FoxOs. Aside from PKB, JNK and AMPK, FOXOs are regulated by multiple players through several post-translational modifications, including phosphorylation, but also acetylation, methylation and ubiquitylation.

## Interactions and regulation (reference wiring, genes placed by orthology)
TGFB2/TGFB3 activates TGFBR1/TGFBR2/134518172 [TGFBR2].
TGFBR1/TGFBR2/134518172 [TGFBR2] activates SMAD3.
ADP activates STK11.
STK11 activates PRKAA1 group (PRKAA1, PRKAA2, PRKAB2, PRKAB1, PRKAG2, PRKAG3, PRKAG1) and FOXO1 group (FOXO1, FOXO3, FOXO4, FOXO6) by phosphorylation.
PRKAA1 group activates FOXO1 group by phosphorylation.
AMP activates STK11.
SMAD4/134525821 [SMAD4] activates SMAD3.
MAPK10/MAPK8/MAPK9 activates FOXO1 group by phosphorylation.
STK4 activates FOXO1 group by phosphorylation.
NLK inhibits FOXO1 group by phosphorylation.
IGF1 activates IGF1R.
IGF1R activates IRS1/IRS2/IRS4.
IRS1/IRS2/IRS4 activates PIK3CB group (PIK3CB, PIK3CA, PIK3CD, PIK3R1, PIK3R3, PIK3R2).
PIK3CB group activates Phosphatidylinositol-3,4,5-trisphosphate.
Phosphatidylinositol-3,4,5-trisphosphate activates PDPK1.
PDPK1 activates CHUK/IKBKB, AKT2/AKT3/AKT1 and SGK2/SGK3/134513217 [SGK1] by phosphorylation.
SGK2/SGK3/134513217 [SGK1] inhibits FOXO1 group by phosphorylation.
AKT2/AKT3/AKT1 activates CHUK/IKBKB by phosphorylation.
AKT2/AKT3/AKT1 inhibits FOXO1 group by phosphorylation.
CHUK/IKBKB inhibits FOXO1 group by phosphorylation.
CHUK/IKBKB inhibits PTEN.
PTEN inhibits Phosphatidylinositol-3,4,5-trisphosphate by dephosphorylation.
INS activates INSR.
INSR activates IRS1/IRS2/IRS4.
SETD7 inhibits FOXO1 group by methylation.
L-Glutamate activates GRM1.
GRM1 binds HOMER1 group (HOMER1, HOMER2, HOMER3, 134526298 [HOMER]) and AGAP2.
HOMER1 group indirectly activates PIK3CB group.
AGAP2 indirectly activates PIK3CB group.
IL6 indirectly activates STAT3.
STAT3 activates FOXO1 group.
IL10 indirectly activates STAT3.
CSNK1E activates FOXO1 group by phosphorylation.
MAPK12 group (MAPK12, MAPK11, MAPK13, MAPK14) activates FOXO1 group by phosphorylation.
134509243 [CDK2] inhibits FOXO1 group by phosphorylation.
USP7 inhibits FOXO1 group.
FOXO1 group induces expression of CCNB1/CCNB2/CCNB3, CCND1/CCND2, CCNG2, CDKN1A/134509976 [CDKN1A], CDKN1B, RBL2, PLK1 group (PLK1, PLK2, PLK3, PLK4), GADD45G/GADD45A/GADD45B, FASLG, BCL2L11, TNFSF10, BCL6, BNIP3, ATG12, GABARAPL2/GABARAPL1, CAT, SOD2, ATM, PCK1, G6PC2/G6PC3/G6PC1, IL7R, KLF2, S1PR1/S1PR4, RAG1/RAG2 and FBXO32/FBXO25.
EGF activates EGFR.
EGFR activates GRB2.
GRB2 activates SOS1/SOS2.
SOS1/SOS2 activates HRAS/KRAS/NRAS.
HRAS/KRAS/NRAS activates BRAF/RAF1.
BRAF/RAF1 activates MAP2K1/MAP2K2 by phosphorylation.
MAP2K1/MAP2K2 activates MAPK1 by phosphorylation.
MAPK1 inhibits FOXO1 group by phosphorylation.

## Genes
PIK3CB (134517495): phosphatidylinositol-4,5-bisphosphate 3-kinase catalytic subunit alpha/beta/delta [K00922; EC 2.7.1.153]
PIK3CA (134517747): phosphatidylinositol-4,5-bisphosphate 3-kinase catalytic subunit alpha/beta/delta [K00922; EC 2.7.1.153]
PIK3CD (134524147): phosphatidylinositol-4,5-bisphosphate 3-kinase catalytic subunit alpha/beta/delta [K00922; EC 2.7.1.153]
G6PC2 (134518097): glucose-6-phosphatase [K01084; EC 3.1.3.9]
G6PC3 (134524316): glucose-6-phosphatase [K01084; EC 3.1.3.9]
G6PC1 (134524794): glucose-6-phosphatase [K01084; EC 3.1.3.9]
PTEN (134517088): phosphatidylinositol-3,4,5-trisphosphate 3-phosphatase and dual-specificity protein phosphatase PTEN [K01110; EC 3.1.3.16, 3.1.3.48, 3.1.3.67]
PCK1 (134522522): phosphoenolpyruvate carboxykinase (GTP) [K01596; EC 4.1.1.32]
134509243: cyclin-dependent kinase 2 [K02206; EC 2.7.11.22]
PIK3R1 (134508201): phosphoinositide-3-kinase regulatory subunit alpha/beta/delta [K02649]
PIK3R3 (134519972): phosphoinositide-3-kinase regulatory subunit alpha/beta/delta [K02649]
PIK3R2 (134526425): phosphoinositide-3-kinase regulatory subunit alpha/beta/delta [K02649]
HRAS (134514737): GTPase HRas [K02833]
SOS1 (134512679): son of sevenless [K03099]
SOS2 (134515145): son of sevenless [K03099]
CAT (134514494): catalase [K03781; EC 1.11.1.6]
SKP2 (134508881): (RefSeq) S-phase kinase-associated protein 2 [K03875]
S1PR1 (134519907): sphingosine 1-phosphate receptor 1 [K04288]
S1PR4 (134526174): sphingosine 1-phosphate receptor 4 [K04293]
EGF (134516460): epidermal growth factor [K04357]
EGFR (134511534): epidermal growth factor receptor [K04361; EC 2.7.10.1]
GRB2 (134523340): growth factor receptor-bound protein 2 [K04364]
BRAF (134508384): B-Raf proto-oncogene serine/threonine-protein kinase [K04365; EC 2.7.11.1]
RAF1 (134521677): RAF proto-oncogene serine/threonine-protein kinase [K04366; EC 2.7.11.1]
MAP2K1 (134520400): mitogen-activated protein kinase kinase 1 [K04368; EC 2.7.12.2]
MAP2K2 (134526399): mitogen-activated protein kinase kinase 2 [K04369; EC 2.7.12.2]
MAPK1 (134522686): mitogen-activated protein kinase 1/3 [K04371; EC 2.7.11.24]
TGFBR2 (134511379): TGF-beta receptor type-2 [K04388; EC 2.7.11.30]
134518172: TGF-beta receptor type-2 [K04388; EC 2.7.11.30]
FASLG (134519760): (RefSeq) tumor necrosis factor ligand superfamily member 6 [K04389]
GADD45G (134508396): growth arrest and DNA-damage-inducible protein [K04402]
GADD45A (134519521): growth arrest and DNA-damage-inducible protein [K04402]
GADD45B (134526258): growth arrest and DNA-damage-inducible protein [K04402]
STK4 (134522345): serine/threonine kinase 4 [K04411]
MAPK10 (134515779): mitogen-activated protein kinase 8/9/10 (c-Jun N-terminal kinase) [K04440; EC 2.7.11.24]
MAPK8 (134518029): mitogen-activated protein kinase 8/9/10 (c-Jun N-terminal kinase) [K04440; EC 2.7.11.24]
MAPK9 (134521804): mitogen-activated protein kinase 8/9/10 (c-Jun N-terminal kinase) [K04440; EC 2.7.11.24]
MAPK12 (134510256): p38 MAP kinase [K04441; EC 2.7.11.24]
MAPK11 (134510257): p38 MAP kinase [K04441; EC 2.7.11.24]
MAPK13 (134525691): p38 MAP kinase [K04441; EC 2.7.11.24]
MAPK14 (134525693): p38 MAP kinase [K04441; EC 2.7.11.24]
AKT2 (134509474): RAC serine/threonine-protein kinase [K04456; EC 2.7.11.1]
AKT3 (134512983): RAC serine/threonine-protein kinase [K04456; EC 2.7.11.1]
AKT1 (134514924): RAC serine/threonine-protein kinase [K04456; EC 2.7.11.1]
CHUK (134517204): inhibitor of nuclear factor kappa-B kinase subunit alpha [K04467; EC 2.7.11.10]
NLK (134518300): nemo like kinase [K04468; EC 2.7.11.24]
EP300 (134509873): E1A/CREB-binding protein [K04498; EC 2.3.1.48]
CREBBP (134519195): E1A/CREB-binding protein [K04498; EC 2.3.1.48]
SMAD4 (134508873): mothers against decapentaplegic homolog 4 [K04501]
134525821: mothers against decapentaplegic homolog 4 [K04501]
CCND1 (134515579): G1/S-specific cyclin-D1 [K04503]
INS (134515508): insulin [K04526]
INSR (134526506): (RefSeq) insulin receptor [K04527; EC 2.7.10.1]
SOD2 (134513103): superoxide dismutase, Fe-Mn family [K04564; EC 1.15.1.1]
GRM1 (134513113): metabotropic glutamate receptor 1 isoform X1 [K04603]
TGFBR1 (134511561): TGF-beta receptor type-1 [K04674; EC 2.7.11.30]
STAT3 (134524319): signal transducer and activator of transcription 3 [K04692]
TNFSF10 (134517636): (RefSeq) tumor necrosis factor ligand superfamily member 10 isoform X1 [K04721]
ATM (134513536): serine-protein kinase ATM [K04728; EC 2.7.11.1]
IL7R (134508523): (RefSeq) interleukin-7 receptor subunit alpha [K05072]
IGF1R (134520272): (RefSeq) insulin-like growth factor 1 receptor isoform X1 [K05087; EC 2.7.10.1]
IL6 (134510572): interleukin 6 [K05405]
IL10 (134525569): interleukin 10 [K05443]
IGF1 (134508718): insulin-like growth factor 1 [K05459]
CCNB1 (134508426): G2/mitotic-specific cyclin-B1 [K05868]
PDPK1 (134519517): 3-phosphoinositide dependent protein kinase-1 [K06276; EC 2.7.11.1]
CDKN1B (134525086): cyclin-dependent kinase inhibitor 1B [K06624]
134509976: cyclin-dependent kinase inhibitor 1A [K06625]
CDKN1A (134525687): cyclin-dependent kinase inhibitor 1A [K06625]
PLK1 (134519770): polo-like kinase 1 [K06631; EC 2.7.11.21]
MDM2 (134510104): (RefSeq) E3 ubiquitin-protein ligase Mdm2 isoform X1 [K06643; EC 2.3.2.27]
IRS2 (134516848): insulin receptor substrate 2 [K07187]
IRS4 (134520884): insulin receptor substrate 2 [K07187]
PRKAA1 (134508595): 5'-AMP-activated protein kinase, catalytic alpha subunit [K07198; EC 2.7.11.31]
PRKAA2 (134519125): 5'-AMP-activated protein kinase, catalytic alpha subunit [K07198; EC 2.7.11.31]
PRKAB2 (134519868): 5'-AMP-activated protein kinase, regulatory beta subunit [K07199]
PRKAB1 (134522970): 5'-AMP-activated protein kinase, regulatory beta subunit [K07199]
PRKAG2 (134511041): 5'-AMP-activated protein kinase, regulatory gamma subunit [K07200]
PRKAG3 (134518418): 5'-AMP-activated protein kinase, regulatory gamma subunit [K07200]
PRKAG1 (134526883): 5'-AMP-activated protein kinase, regulatory gamma subunit [K07200]
FOXO1 (134514957): forkhead box protein O1 [K07201]
IKBKB (134526705): inhibitor of nuclear factor kappa-B kinase subunit beta [K07209; EC 2.7.11.10]
STK11 (134526202): serine/threonine-protein kinase 11 [K07298; EC 2.7.11.1]
KRAS (134526045): GTPase KRas [K07827]
NRAS (134525682): GTPase NRas [K07828]
ATG12 (134508474): (RefSeq) ubiquitin-like protein ATG12 [K08336]
GABARAPL2 (134515712): (RefSeq) gamma-aminobutyric acid receptor-associated protein-like 2 [K08341]
GABARAPL1 (134525459): (RefSeq) gamma-aminobutyric acid receptor-associated protein-like 1 [K08341]
PLK2 (134508770): polo-like kinase 2 [K08861; EC 2.7.11.21]
PLK3 (134520067): polo-like kinase 3 [K08862; EC 2.7.11.21]
PLK4 (134516060): polo-like kinase 4 [K08863; EC 2.7.11.21]
CSNK1E (134509833): casein kinase 1, epsilon [K08960; EC 2.7.11.1]
FOXG1 (134514804): forkhead box protein G [K09385]
FOXO3 (134513324): forkhead box protein O3 [K09408]
CCNG2 (134516410): cyclin G2 [K10146]
CCND2 (134525255): G1/S-specific cyclin-D2 [K10151]
FBXO32 (134512239): (RefSeq) F-box only protein 32 [K10305]
FBXO25 (134513518): (RefSeq) F-box only protein 25 isoform X1 [K10305]
RAG1 (134515103): (RefSeq) V(D)J recombination-activating protein 1 [K10628; EC 2.3.2.27]
RAG2 (134515152): recombination-activating protein 2 [K10988]
SIRT1 (134516880): NAD-dependent protein deacetylase sirtuin 1 [K11411; EC 2.3.1.286]
SETD7 (134515912): [histone H3]-lysine4 N-methyltransferase [K11431; EC 2.1.1.364]
USP7 (134519283): (RefSeq) ubiquitin carboxyl-terminal hydrolase 7 [K11838; EC 3.4.19.12]
FOXO4 (134521031): forkhead box protein O4 [K12358]
134513217: serum/glucocorticoid-regulated kinase 1 [K13302; EC 2.7.11.1]
SGK2 (134522219): serum/glucocorticoid-regulated kinase 2 [K13303; EC 2.7.11.1]
SGK3 (134512033): serum/glucocorticoid-regulated kinase 3 [K13304; EC 2.7.11.1]
TGFB2 (134512753): transforming growth factor beta-2 [K13376]
TGFB3 (134514509): transforming growth factor beta-3 [K13377]
HOMER1 (134508767): homer [K15010]
HOMER2 (134520508): homer [K15010]
HOMER3 (134526152): homer [K15010]
134526298: homer [K15010]
BNIP3 (134516957): BCL2/adenovirus E1B 19 kDa protein-interacting protein 3 [K15464]
BCL6 (134517286): B-cell lymphoma 6 protein [K15618]
IRS1 (134517592): insulin receptor substrate 1 [K16172]
RBL2 (134515402): retinoblastoma-like protein 2 [K16332]
BCL2L11 (134512512): Bcl-2-like protein 11 [K16341]
KLF2 (134526449): krueppel-like factor 2 [K17845]
FOXO6 (134525198): forkhead box protein O6 [K17847]
AGAP2 (134509464): Arf-GAP with GTPase, ANK repeat and PH domain-containing protein 2 [K17848]
CCNB2 (134520561): G2/mitotic-specific cyclin-B2 [K21770]
CCNB3 (134521040): G2/mitotic-specific cyclin-B3 [K21771]
SMAD3 (134520595): mothers against decapentaplegic homolog 3 [K23605]
